hsa-miR-129-3p
Organism: Homo sapiens
Evidence: text mining, prediction, high-throughput screens or automatic expansion of pathway diagrams; not curated as such by hand
Identifier: MIMAT0004605

Text-mined or predicted regulation:
1. Transcription factors without a cited paper, each regulates transcription of hsa-miR-129-3p: SUZ12 [ENCODE]